A KEGG organism pathway
Organism: Mucilaginibacter geliditolerans (Prokaryotes > Bacteria > Bacteroidota > Mucilaginibacter)
Derived from the reference map by orthology, which does not show that the pathway is active here.
Only part of this genome's gene assignments is listed here.

[Reactions]
- Sulfate <=> Adenylyl sulfate. ATP + Sulfate <=> Diphosphate + Adenylyl sulfate (R00529, EC 2.7.7.4). Catalysed by sulfate adenylyltransferase subunit 2: cysD (HDF18_05770).

The pathway described above: Sulfur metabolism - Mucilaginibacter geliditolerans
KEGG pathway mgei00920
Class: Metabolism > Energy metabolism
